Valine, leucine, and isoleucine metabolism in Legionella adelaidensis 1762 AUS E
Subsystem of EMBL GEMs Legionella adelaidensis 1762 AUS E, a genome-scale metabolic model of Legionella adelaidensis 1762 AUS E. It holds 9 reactions and 3 genes.
The model file names no subsystems; reactions are grouped by the subsystem or pathway that their identifiers have in BiGG, VMH, KEGG or MetaCyc, so a group may be only a fragment of its pathway.

1. 3-hydroxyisobutyryl-CoA hydrolase, EC 3.1.2.4
   H2O + (S)-3-Hydroxyisobutyryl-CoA → CoA + H+ + 3-Hydroxy-2-methylpropanoate  (cytosol)

2. 3-hydroxyisobutyrate dehydrogenase, EC 1.1.1.35
   NAD+ + 3-Hydroxy-2-methylpropanoate → H+ + NADH + (S)-Methylmalonate semialdehyde  (cytosol)
   Genes: WP_058463028.1

3. 2-aceto-2-hydroxybutanoate synthase, EC 2.2.1.6
   2-Oxobutanoate + H+ + Pyruvate → (S)-2-Aceto-2-hydroxybutanoate + CO2  (cytosol)
   Genes: WP_058461176.1

4. Ketol-acid reductoisomerase (2-Acetolactate), EC 1.1.1.86
   (S)-2-Aceto-2-hydroxybutanoate + H+ + NADPH ⇌ (R)-2,3-Dihydroxy-3-methylpentanoate + NADP+  (cytosol)

5. Acetolactate synthase, EC 2.2.1.6
   H+ + 2 Pyruvate → (S)-2-Acetolactate + CO2  (cytosol)
   Genes: WP_058461176.1

6. Acyl CoA dehydrogenase  isobutyryl CoA, EC 1.3.99.2
   O2 + 2 Isobutyryl-CoA → 2 H2O + 2 2-Methylprop-2-enoyl-CoA  (cytosol)

7. Dihydroxy-acid dehydratase (2,3-dihydroxy-3-methylbutanoate), EC 4.2.1.9
   (R)-2,3-Dihydroxy-3-methylbutanoate → 3-Methyl-2-oxobutanoate + H2O  (cytosol)

8. Valine dehydrogenase, EC 1.4.1.23, 1.4.1.9
   H2O + NAD+ + L-Valine ⇌ 3-Methyl-2-oxobutanoate + H+ + NADH + Ammonium  (cytosol)
   Genes: WP_058461852.1

9. L leucine dehydrogenase, EC 1.4.1.9
   H2O + L-Leucine + NAD+ ⇌ 4-Methyl-2-oxopentanoate + H+ + NADH + Ammonium  (cytosol)
   Genes: WP_058461852.1